Organism: Candidatus Nitronauta litoralis, genome GCA_015698285.1 (Other_Bacteria); 21 of 21 orthologous groups of one pathway present.

- RpsA, Ribosomal protein S1 (COG0539): G3M70_05590 (QPJ63723.1, 557 aa)
- RpsB, Ribosomal protein S2 (COG0052): G3M70_04245 (QPJ61138.1, 272 aa)
- RpsC, Ribosomal protein S3 (COG0092): G3M70_07620 (QPJ61757.1, 223 aa)
- RpsD, Ribosomal protein S4 or related protein (COG0522): G3M70_07715 (QPJ61774.1, 210 aa)
- RpsE, Ribosomal protein S5 (COG0098): G3M70_07675 (QPJ61766.1, 178 aa)
- RpsF, Ribosomal protein S6 (COG0360): G3M70_17205 (QPJ63517.1, 150 aa)
- RpsG, Ribosomal protein S7 (COG0049): G3M70_07570 (QPJ61747.1, 157 aa)
- RpsH, Ribosomal protein S8 (COG0096): G3M70_07660 (QPJ61763.1, 130 aa)
- RpsI, Ribosomal protein S9 (COG0103): G3M70_08330 (QPJ61878.1, 129 aa)
- RpsJ, Ribosomal protein S10 (COG0051): G3M70_07585 (QPJ61750.1, 104 aa)
- RpsK, Ribosomal protein S11 (COG0100): G3M70_07710 (QPJ61773.1, 132 aa)
- RpsL, Ribosomal protein S12 (COG0048): G3M70_07565 (QPJ61746.1, 124 aa)
- RpsM, Ribosomal protein S13 (COG0099): G3M70_07705 (QPJ61772.1, 123 aa)
- RpsN, Ribosomal protein S14 (COG0199): G3M70_07655 (QPJ61762.1, 61 aa)
- RpsO, Ribosomal protein S15P/S13E (COG0184): G3M70_12595 (QPJ62667.1, 89 aa)
- RpsP, Ribosomal protein S16 (COG0228): G3M70_08580 (QPJ61925.1, 81 aa)
- RpsQ, Ribosomal protein S17 (COG0186): G3M70_07635 (QPJ63743.1, 94 aa)
- RpsR, Ribosomal protein S18 (COG0238): G3M70_17195 (QPJ63515.1, 78 aa)
- RpsS, Ribosomal protein S19 (COG0185): G3M70_07610 (QPJ61755.1, 94 aa)
- RpsT, Ribosomal protein S20 (COG0268): G3M70_03045 (QPJ60919.1, 90 aa)
- RpsU, Ribosomal protein S21 (COG0828): G3M70_03525 (QPJ63695.1, 65 aa)

Pathway or system: Ribosome 30S subunit.
